Protein translocation > peroxisome > importomer translocation system > cargo-receptor system
Erigeron canadensis, MapMan bin assignment (PLAZA 5.0)

Identifier: 23.4.1.1
Parent bin: Protein translocation > peroxisome > importomer translocation system
Child terms with annotated genes: Protein translocation > peroxisome > importomer translocation system > cargo-receptor system > component Pex5 (1); Protein translocation > peroxisome > importomer translocation system > cargo-receptor system > component Pex7 (1)

Protein translocation > peroxisome > importomer translocation system > cargo-receptor system > component Pex5 (1):
ECA246G1615

Protein translocation > peroxisome > importomer translocation system > cargo-receptor system > component Pex7 (1):
ECA236G4327
